Organism: Zosterops lateralis melanops. Proteins placed by automatic annotation (unreviewed entries).

Member: glycine hydroxymethyltransferase (EC 2.1.2.1). Genes: ENSZLMG00000003479.1 (A0A8D2P201), ENSZLMG00000006913.1 (A0A8D2P867)
  (6R)-5,10-methylene-5,6,7,8-tetrahydrofolate + glycine + H2O = (6S)-5,6,7,8-tetrahydrofolate + L-serine [RHEA:15481]
Member: methylenetetrahydrofolate reductase (NADPH) (EC 1.5.1.53); methylenetetrahydrofolate reductase [NAD(P)H] (EC 1.5.1.20). Genes: ENSZLMG00000003743.1 (A0A8D2NUX1)
  (6S)-5-methyl-5,6,7,8-tetrahydrofolate + NADP(+) = (6R)-5,10-methylene-5,6,7,8-tetrahydrofolate + NADPH + H(+) [RHEA:19817]
Member: methenyltetrahydrofolate cyclohydrolase (EC 3.5.4.9); formate--tetrahydrofolate ligase (EC 6.3.4.3). Genes: ENSZLMG00000004698.1 (A0A8D2P1L3)
  (6R)-5,10-methenyltetrahydrofolate + H2O = (6R)-10-formyltetrahydrofolate + H(+) [RHEA:23700]
  (6S)-5,6,7,8-tetrahydrofolate + formate + ATP = (6R)-10-formyltetrahydrofolate + ADP + phosphate [RHEA:20221]
Other members. Genes: ENSZLMG00000003210.1 (A0A8D2P2Y8)

Pathway: tetrahydrofolate interconversion (one-carbon metabolism) in Zosterops lateralis melanops.
